Organism: Neolecta irregularis DAH-3. Proteins placed by automatic annotation (unreviewed entries).

Sub-pathway: CTP from cytidine
Step 1 of 3: uridine/cytidine kinase (EC 2.7.1.48). Genes: NEOLI_003278 (A0A1U7LK77)
  cytidine + ATP = CMP + ADP + H(+) [RHEA:24674]
  uridine + ATP = UMP + ADP + H(+) [RHEA:16825]

Pathway: CTP biosynthesis via salvage pathway (pyrimidine metabolism) in Neolecta irregularis DAH-3.
